Organism: Haloferax volcanii DS2, genome GCF_000025685.1 (Euryarchaeota); 3 of 5 orthologous groups of one pathway present.

- XapA, Purine nucleoside phosphorylase (COG0005; EC 2.4.2.1): HVO_RS08030 (WP_004044243.1, 286 aa)
  (1) a purine D-ribonucleoside + phosphate = a purine nucleobase + alpha-D-ribose 1-phosphate. (2) a purine 2'-deoxy-D-ribonucleoside + phosphate = a purine nucleobase + 2-deoxy-alpha-D-ribose 1-phosphate
- Apt, Adenine/guanine phosphoribosyltransferases (COG0503; EC 2.4.2.7): HVO_RS06310 (WP_004044587.1, 237 aa), HVO_RS09845 (WP_004043866.1, 188 aa), HVO_RS15515 (WP_004042138.1, 181 aa)
  AMP + diphosphate = 5-phospho-alpha-D-ribose 1-diphosphate + adenine
- Hpt1, Hypoxanthine phosphoribosyltransferase (COG2236; EC  2.4.2.8;EC 2.4.2.22): HVO_RS08040 (WP_004044241.1, 237 aa)
  IMP + diphosphate = hypoxanthine + 5-phospho-alpha-D-ribose 1-diphosphate; XMP + diphosphate = xanthine + 5-phospho-alpha-D-ribose 1-diphosphate
Not found in this genome: DeoD (COG0813), HptA (COG0634)

Pathway or system: Purine salvage.
